# Coenzyme metabolism > chlorophyll metabolism > chlorophyll catabolism > PAO-phyllobilin pathway > pheophorbide a oxygenase (PAO)

Organism: Anthoceros agrestis
Source: MapMan bin assignment (PLAZA 5.0)

Genes assigned to this bin (1):
- AagrBONN_evm.TU.Sc2ySwM_228.4808

Identifier: 7.13.2.5.3
Parent bin: Coenzyme metabolism > chlorophyll metabolism > chlorophyll catabolism > PAO-phyllobilin pathway
